EMBL GEMs Methylophaga thiooxydans DMS010: Citric Acid Cycle
Organism: Methylophaga thiooxydans DMS010
7 reactions and 7 genes.
The model file names no subsystems; reactions are grouped by the subsystem or pathway that their identifiers have in BiGG, VMH, KEGG or MetaCyc, so a group may be only a fragment of its pathway.

reaction | equation | compartment | EC | gene rule | PMID
Citrate synthase | Acetyl-CoA + H2O + Oxaloacetate -> Citrate + CoA + H+ | cytosol | 2.3.3.3 | WP_008291662.1 | -
Aconitase | Citrate <-> Isocitrate | cytosol | 4.2.1.3 | WP_008292216.1 | -
Aconitase (half-reaction B, Isocitrate hydro-lyase) | Cis-Aconitate + H2O <-> Isocitrate | cytosol | 4.2.1.3 | WP_008292216.1 | -
Isocitrate dehydrogenase (NADP) | Isocitrate + NADP+ <-> 2-Oxoglutarate + CO2 + NADPH | cytosol | 1.1.1.42 | WP_008292061.1 | -
Aconitase (half-reaction A, Citrate hydro-lyase) | Citrate <-> Cis-Aconitate + H2O | cytosol | 4.2.1.3 | WP_008292216.1 | -
Fumarase | Fumarate + H2O <-> L-Malate | cytosol | 4.2.1.2 | WP_008291385.1 or WP_008291804.1 | -
Succinyl-CoA synthetase (ADP-forming) | ATP + CoA + Succinate <-> ADP + Phosphate + Succinyl-CoA | cytosol | 6.2.1.5 | WP_008290825.1 and WP_043888020.1 | -